Organism: Croceibacter atlanticus HTCC2559. Proteins placed by automatic annotation (unreviewed entries).

Sub-pathway: 4-methyl-5-(2-phosphoethyl)-thiazole from 5-(2-hydroxyethyl)-4-methylthiazole
Step 1 of 1: hydroxyethylthiazole kinase (EC 2.7.1.50). Genes: thiM (CA2559_10863, A3U9P5)
  5-(2-hydroxyethyl)-4-methylthiazole + ATP = 4-methyl-5-(2-phosphooxyethyl)-thiazole + ADP + H(+) [RHEA:24212]

Sub-pathway: thiamine phosphate from 4-amino-2-methyl-5-diphosphomethylpyrimidine and 4-methyl-5-(2-phosphoethyl)-thiazole
Step 1 of 1: thiamine phosphate synthase (EC 2.5.1.3). Genes: thiE (CA2559_10858, A3U9P4)
  4-methyl-5-(2-phosphooxyethyl)-thiazole + 4-amino-2-methyl-5-(diphosphooxymethyl)pyrimidine + H(+) = thiamine phosphate + diphosphate [RHEA:22328]
  2-(2-carboxy-4-methylthiazol-5-yl)ethyl phosphate + 4-amino-2-methyl-5-(diphosphooxymethyl)pyrimidine + 2 H(+) = thiamine phosphate + CO2 + diphosphate [RHEA:47848]
  2-[(2R,5Z)-2-carboxy-4-methylthiazol-5(2H)-ylidene]ethyl phosphate + 4-amino-2-methyl-5-(diphosphooxymethyl)pyrimidine + 2 H(+) = thiamine phosphate + CO2 + diphosphate [RHEA:47844]

Sub-pathway: thiamine diphosphate from thiamine phosphate
Step 1 of 1: thiamine-phosphate kinase (EC 2.7.4.16). Genes: thiL (CA2559_04400, A3U6V2)
  thiamine phosphate + ATP = thiamine diphosphate + ADP [RHEA:15913]

Not placed at a step:
Member: aminopyrimidine aminohydrolase (EC 3.5.99.2). Genes: CA2559_10853 (A3U9P3)
  4-amino-5-aminomethyl-2-methylpyrimidine + H2O = 4-amino-5-hydroxymethyl-2-methylpyrimidine + NH4(+) [RHEA:31799]
  thiamine + H2O = 5-(2-hydroxyethyl)-4-methylthiazole + 4-amino-5-hydroxymethyl-2-methylpyrimidine + H(+) [RHEA:17509]

Pathway: thiamine diphosphate biosynthesis (cofactor biosynthesis) in Croceibacter atlanticus HTCC2559.
